AGORA2 Acinetobacter pittii IEC338SC: Vitamin B6 metabolism
Organism: Acinetobacter pittii IEC338SC
10 reactions and 7 genes.

1. Erythrose 4-phosphate dehydrogenase (E4PD), EC 1.2.1.72
   D-Erythrose 4-phosphate + H2O + NAD+ <=> 4-Phospho-D-erythronate + 2 H+ + NADH  (cytosol)
   Genes: Acinetobacter_pittii_IEC338SC__.RAST.CDS.1588
   MetaNetX MNXR1822

2. Erythronate 4-phosphate (4per) dehydrogenase (PERD), EC 1.1.1.290
   4-Phospho-D-erythronate + NAD+ <=> H+ + NADH + 2-Oxo-3-hydroxy-4-phosphobutanoate  (cytosol)
   Genes: Acinetobacter_pittii_IEC338SC__.RAST.CDS.3383
   MetaNetX MNXR4160

3. O-Phospho-4-hydroxy-L-threonine:2-oxoglutarate aminotransferase (OHPBAT), EC 2.6.1.52
   L-glutamate + 2-Oxo-3-hydroxy-4-phosphobutanoate <=> 2-Oxoglutarate + O-Phospho-4-hydroxy-L-threonine  (cytosol)
   Genes: Acinetobacter_pittii_IEC338SC__.RAST.CDS.3362
   MetaNetX MNXR32039

4. 4-Hydroxy-L-threonine synthase (4HTHRS), EC 4.2.3.1
   H2O + O-Phospho-4-hydroxy-L-threonine => 4-Hydroxy-L-threonine + phosphate  (cytosol)
   Genes: Acinetobacter_pittii_IEC338SC__.RAST.CDS.688
   MetaNetX MNXR239

5. NAD-dependent threonine 4-phosphate dehydrogenase (PHTHRDH), EC 1.1.1.262
   NAD+ + O-Phospho-4-hydroxy-L-threonine <=> 2-Amino-3-oxo-4-phosphonooxybutyrate + H+ + NADH  (cytosol)
   Genes: Acinetobacter_pittii_IEC338SC__.RAST.CDS.3713
   MetaNetX MNXR85368

6. pyridoxine 5-phosphate synthase (PDX5PSYN), EC 2.6.99.2
   3-Amino-2-oxopropyl phosphate + 1-deoxy-D-xylulose 5-phosphate => 2 H2O + H+ + Pyridoxine 5-phosphate + phosphate  (cytosol)
   Genes: Acinetobacter_pittii_IEC338SC__.RAST.CDS.3294
   MetaNetX MNXR8716

7. Pyridoxine 5-Phosphate Oxidase (PDX5PO), EC 1.4.3.5
   O2 + Pyridoxine 5-phosphate => Hydrogen peroxide + Pyridoxal 5-phosphate  (cytosol)
   Genes: Acinetobacter_pittii_IEC338SC__.RAST.CDS.160
   MetaNetX MNXR4138

8. pyridoxine 5-phosphate oxidase (anaerboic (PDX5PO2), EC 1.4.3.5
   NAD+ + Pyridoxine 5-phosphate => H+ + NADH + Pyridoxal 5-phosphate  (cytosol)

9. Pyridoxine biosynthesis glutamine amidotransferase (PLPS), EC 2.4.2.-
   Glyceraldehyde 3-phosphate + L-glutamine + D-ribulose 5-phosphate(2-) => L-glutamate + 3 H2O + H+ + phosphate + Pyridoxal 5-phosphate  (cytosol)
   MetaNetX MNXR79873

10. Pyridoxamine 5-Phosphate Oxidase (PYAM5POr), EC 1.4.3.5
   H2O + O2 + Pyridoxamine 5-phosphate => Hydrogen peroxide + Ammonium + Pyridoxal 5-phosphate  (cytosol)
   Genes: Acinetobacter_pittii_IEC338SC__.RAST.CDS.160
   MetaNetX MNXR84084

Genes: Acinetobacter_pittii_IEC338SC__.RAST.CDS.688, Acinetobacter_pittii_IEC338SC__.RAST.CDS.1588, Acinetobacter_pittii_IEC338SC__.RAST.CDS.3362, Acinetobacter_pittii_IEC338SC__.RAST.CDS.160, Acinetobacter_pittii_IEC338SC__.RAST.CDS.3294, Acinetobacter_pittii_IEC338SC__.RAST.CDS.3383, Acinetobacter_pittii_IEC338SC__.RAST.CDS.3713